L-citrulline biosynthesis

Organism: Oryza glaberrima
Source: OglaberrimaCyc enzyme list, placed on PMN pathways by enzyme name (computationally predicted pathway/genome database)

Identifier: CITRULBIO-PWY
Pathway class: L-citrulline Biosynthesis
Linked pathways: L-proline -> L-proline biosynthesis I; L-glutamine -> L-glutamine biosynthesis I
Evidence in the reference record: computational

Summary (from the reference record of this pathway):
General Information: L-citrulline is a non-standard amino acid that is not normally incorporated into proteins during protein synthesis. The name citrulline was coined in 1930 from Citrullus lanatus var lanatus, the Latin name of the watermelon, from which it was first isolated. Citrulline might be an import metabolite involved in the shuttling of nitrogen between the mitochondrion and chloroplast. The existence of an ornithine-citrulline shuttle has been speculated. This shuttle would allow the safe transport of the toxic metabolite ammonia in the form of amino acids. The ornithine-citrulline shuttle also provides a means for the transport of carbon dioxide from mitochondria to plastids [PMID 16143558]. L-ornithine is an important precursor in the biosynthesis of polyamines. Note on the pathway's relevance in Arabidopsis: To the best of our knowledge, the pathway presented here has not been confirmed although all the steps of which it is composed have enzymes associated to them (experimentally demonstrated or not). For this reason, we have kept this pathway in the database until further evidence proves or disprove its existence. In plants, the conversion of L-glutamate to L-glutamate-5-semialdehyde is catalyzed by a bifunctional enzyme, δ1-pyrroline-5-carboxylate synthetase, that has both γ-glutamyl kinase and γ-glutamyl phosphate reductase activities [PMID 9223347].

Reactions in order:
1. L-glutamine + H2O => L-glutamate + ammonia + H+ (EC 3.5.1.38, 3.5.1.2; GLUTAMIN-RXN)
   enzyme: glutaminase, encoded by ORGLA03G0403600, ORGLA03G0414200, ORGLA03G0401200, ORGLA12G0146600, ORGLA12G0135700, ORGLA04G0022600, ORGLA04G0022800, ORGLA04G0023000, ORGLA11G0139200, ORGLA11G0135100, ORGLA10G0030600, ORGLA10G0023200, ORGLA10G0000500, ORGLA08G0176000, ORGLA08G0094100, ORGLA03G0130300, ORGLA07G0193900, ORGLA03G0106400, ORGLA07G0000100, ORGLA06G0095600, ORGLA02G0022800, ORGLA05G0228600, ORGLA05G0230200, ORGLA05G0217700, ORGLA12G0205100, ORGLA01G0218600, ORGLA05G0082100, ORGLA01G0203300, ORGLA01G0183200, ORGLA01G0165700
2. L-glutamate + ATP => γ-L-glutamyl 5-phosphate + ADP (EC 2.7.2.11; GLUTKIN-RXN)
   enzyme: glutamate 5-kinase, encoded by ORGLA01G0310900, ORGLA05G0163900
3. γ-L-glutamyl 5-phosphate + NADPH + H+ => L-glutamate 5-semialdehyde + phosphate + NADP+ (EC 1.2.1.41; GLUTSEMIALDEHYDROG-RXN)
   enzyme: glutamate-5-semialdehyde dehydrogenase, encoded by ORGLA01G0310900, ORGLA05G0163900
4. an electron-transfer quinone + L-proline [in] => an electron-transfer quinol + H+ [in] + (S)-1-pyrroline-5-carboxylate [in] (EC 1.5.5.2; RXN-14903; location: inner membrane (sensu Gram-negative Bacteria))
   enzyme: proline dehydrogenase, encoded by ORGLA10G0129900
5. H+ + H2O + (S)-1-pyrroline-5-carboxylate <=> L-glutamate 5-semialdehyde (SPONTPRO-RXN; spontaneous)
6. L-glutamate + L-glutamate 5-semialdehyde => L-ornithine + 2-oxoglutarate (EC 2.6.1.13; ORNITHINE-GLU-AMINOTRANSFERASE-RXN)
   enzyme: ornithine aminotransferase, encoded by ORGLA03G0254900
   follows step 3
7. H2O + L-arginine => urea + L-ornithine (EC 3.5.3.1; ARGINASE-RXN)
   enzyme: arginase, encoded by ORGLA04G0003200
8. L-ornithine + carbamoyl phosphate <=> H+ + L-citrulline + phosphate (EC 2.1.3.3; ORNCARBAMTRANSFER-RXN)
   enzyme: ornithine carbamoyltransferase, encoded by ORGLA02G0252200
   follows step 6

Genes (36): ORGLA03G0403600, ORGLA03G0414200, ORGLA03G0401200, ORGLA12G0146600, ORGLA12G0135700, ORGLA04G0022600, ORGLA04G0022800, ORGLA04G0023000, ORGLA11G0139200, ORGLA11G0135100, ORGLA10G0030600, ORGLA10G0023200, ORGLA10G0000500, ORGLA08G0176000, ORGLA08G0094100, ORGLA03G0130300, ORGLA07G0193900, ORGLA03G0106400, ORGLA07G0000100, ORGLA06G0095600, ORGLA02G0022800, ORGLA05G0228600, ORGLA05G0230200, ORGLA05G0217700, ORGLA12G0205100, ORGLA01G0218600, ORGLA05G0082100, ORGLA01G0203300, ORGLA01G0183200, ORGLA01G0165700, ORGLA01G0310900, ORGLA05G0163900, ORGLA10G0129900, ORGLA03G0254900, ORGLA04G0003200, ORGLA02G0252200
